Taurine biosynthesis in Donacobius atricapilla

Class: Organosulfur biosynthesis. Proteins placed by automatic annotation (unreviewed entries).

Sub-pathway: hypotaurine from L-cysteine
Step 1 of 2: cysteine dioxygenase (EC 1.13.11.20). Genes: Cdo1 (DONATR_R11484, A0A851JFH2)
  L-cysteine + O2 = 3-sulfino-L-alanine + H(+) [RHEA:20441]
